Unassigned in Proteus vulgaris FDAARGOS 556
Subsystem of AGORA2 Proteus vulgaris FDAARGOS 556, a genome-scale metabolic model of Proteus vulgaris FDAARGOS 556, version 2.01. It holds 5 reactions and 5 genes.
Reactions are grouped by the subsystem they have in other AGORA2 strains.

reaction | equation | compartment | EC | gene rule | PMID
r0318i: Propanoate:CoA ligase (AMP-forming) irreversible | ATP + proton + Propionate → Propinol adenylate + Diphosphate | cytoplasm | - | Proteus_vulgaris_FDAARGOS_556__.RAST.CDS.3386 | -
r0220: Propinol Adenylate:Coa Ligase (AMP-Forming) Ec:6.2.1.17 Ec:6.2.1.1 | Propinol adenylate + Coenzyme A ⇌ AMP + proton + Propanoyl-CoA | cytoplasm | 6.2.1.17 | Proteus_vulgaris_FDAARGOS_556__.RAST.CDS.3386 | -
r0339: ATP:(R)-Glycerate 3-Phosphotransferase Ec:2.7.1.31 | ATP + D-glycerate → 3-Phospho-D-glycerate + ADP + proton | cytoplasm | 2.7.1.31 | Proteus_vulgaris_FDAARGOS_556__.RAST.CDS.2 | -
r0422: Isocitrate:NADP+ Oxidoreductase (Decarboxylating) Ec:1.1.1.42 | Isocitrate + Nicotinamide adenine dinucleotide phosphate ⇌ oxalatosuccinate(3-) + proton + Nicotinamide adenine dinucleotide phosphate - reduced | cytoplasm | 1.1.1.42 | Proteus_vulgaris_FDAARGOS_556__.RAST.CDS.1071 or Proteus_vulgaris_FDAARGOS_556__.RAST.CDS.1024 or Proteus_vulgaris_FDAARGOS_556__.RAST.CDS.972 | -
r0082: Oxalosuccinate:NADP+ Oxidoreductase (Decarboxylating) Ec:1.1.1.42 | oxalatosuccinate(3-) + proton → 2-Oxoglutarate + Carbon dioxide | cytoplasm | 1.1.1.42 | Proteus_vulgaris_FDAARGOS_556__.RAST.CDS.1071 or Proteus_vulgaris_FDAARGOS_556__.RAST.CDS.972 or Proteus_vulgaris_FDAARGOS_556__.RAST.CDS.1024 | -